Pathway: Protein export - Ruminiclostridium papyrosolvens
KEGG pathway rpay03060
Organism: Ruminiclostridium papyrosolvens (Prokaryotes > Bacteria > Clostridia > Ruminiclostridium)
Genes are placed on KEGG's reference pathway by orthology. The organism may not use every step.
Class: Genetic Information Processing > Folding, sorting and degradation

Genes
secY (P0092_02410): preprotein translocase subunit SecY [K03076]
secE (P0092_01805): preprotein translocase subunit SecE [K03073]
secG (P0092_15300): preprotein translocase subunit SecG [K03075]
secD (P0092_08035): protein translocase subunit SecD [K03072]
secF (P0092_08040): protein translocase subunit SecF [K03074]
yajC (P0092_08010): preprotein translocase subunit YajC [K03210]
P0092_22020: YidC/Oxa1 family membrane protein insertase [K03217]
secA (P0092_06925): preprotein translocase subunit SecA [K03070; EC 7.4.2.8]
secA2 (P0092_15415): accessory Sec system translocase SecA2 [K03070; EC 7.4.2.8]
ffh (P0092_10310): signal recognition particle protein [K03106; EC 3.6.5.4]
ftsY (P0092_10250): signal recognition particle-docking protein FtsY [K03110]
P0092_01170: ArsA family ATPase [K01551; EC 7.3.2.7, 7.3.-.-]
P0092_01180: ArsA family ATPase [K01551; EC 7.3.2.7, 7.3.-.-]
lepB (P0092_04445): signal peptidase I [K03100; EC 3.4.21.89]
lepB (P0092_10370): signal peptidase I [K03100; EC 3.4.21.89]
lspA (P0092_09780): signal peptidase II [K03101; EC 3.4.23.36]
P0092_11745: signal peptidase I [K13280; EC 3.4.21.89]
